RNA processing > organelle machinery > pre-mRNA splicing > plastidial RNA splicing > splicing factor (OTP51)
Avicennia marina, MapMan bin assignment (PLAZA 5.0)

Identifier: 16.11.4.1.4
Parent bin: RNA processing > organelle machinery > pre-mRNA splicing > plastidial RNA splicing

Genes assigned to this bin (1):
- MSTRG.20134
